A KEGG organism pathway
Organism: Corynebacterium ihumii (Prokaryotes > Bacteria > Actinomycetota > Corynebacterium)
The steps and any description are KEGG's general ones. This genome's genes are matched to them by orthology.

## Genes
* CIHUM_02000: preprotein translocase subunit SecY [K03076]
* CIHUM_01725: preprotein translocase subunit SecE [K03073]
* CIHUM_06015: preprotein translocase subunit SecG [K03075]
* CIHUM_06330: preprotein translocase subunit SecD [K03072]
* CIHUM_06325: preprotein translocase subunit SecF [K03074]
* yidC (CIHUM_10970): Membrane protein insertase YidC [K03217]
* CIHUM_02770: preprotein translocase subunit SecA [K03070; EC 7.4.2.8]
* CIHUM_05520: preprotein translocase subunit SecA [K03070; EC 7.4.2.8]
* ffh (CIHUM_07105): Signal recognition particle protein [K03106; EC 3.6.5.4]
* ftsY (CIHUM_07110): Signal recognition particle receptor FtsY [K03110]
* arsA (CIHUM_08140): Arsenical pump-driving ATPase [K01551; EC 7.3.2.7, 7.3.-.-]
* tatAd (CIHUM_05665): Sec-independent protein translocase protein TatAd [K03116]
* tatB (CIHUM_04445): Sec-independent protein translocase protein TatB [K03117]
* tatC (CIHUM_05660): Sec-independent protein translocase protein TatC [K03118]
* lepB (CIHUM_07060): Signal peptidase I [K03100; EC 3.4.21.89]
* lspA (CIHUM_07355): Lipoprotein signal peptidase [K03101; EC 3.4.23.36]

This pathway is Protein export - Corynebacterium ihumii.
KEGG pathway cihu03060
Class: Genetic Information Processing > Folding, sorting and degradation
